One subsystem of EMBL GEMs Caballeronia glathei DSM 50014, a genome-scale metabolic model of Caballeronia glathei DSM 50014: 13 reactions and 19 genes.
The model file names no subsystems; reactions are grouped by the subsystem or pathway that their identifiers have in BiGG, VMH, KEGG or MetaCyc, so a group may be only a fragment of its pathway.

1. Acetate kinase, EC 2.7.2.15
   Acetate + ATP <-> Acetyl phosphate + ADP  (cytosol)
   Genes: WP_035927020.1 or WP_035928224.1 or WP_035939930.1

2. Phosphotransacetylase, EC 2.3.1.8
   Acetyl-CoA + Phosphate <-> Acetyl phosphate + CoA  (cytosol)
   Genes: WP_035927023.1 or WP_035935842.1

3. Acetyl-CoA synthetase, EC 6.2.1.1
   Acetate + ATP + CoA -> Acetyl-CoA + AMP + Diphosphate  (cytosol)
   Genes: WP_035924413.1 or WP_035928055.1 or WP_035928951.1

4. Acetaldehyde dehydrogenase (acetylating), EC 1.2.1.10
   Acetaldehyde + CoA + NAD+ <-> Acetyl-CoA + H+ + NADH  (cytosol)
   Genes: WP_035935757.1

5. Acetaldehyde dehydrogenase
   Acetyl-CoA + 2 H+ + 2 NADH -> CoA + Ethanol + 2 NAD+  (cytosol)
   Genes: WP_035935757.1

6. Alcohol dehydrogenase (ethanol), EC 1.1.1.71
   Ethanol + NAD+ <-> Acetaldehyde + H+ + NADH  (cytosol)
   Genes: WP_035925244.1 or WP_035929802.1 or WP_035934423.1 or WP_035935757.1 or WP_035936961.1

7. Alcohol dehydrogenase  reverse rxn  acetaldehyde   ethanol, EC 1.1.1.71
   Acetaldehyde + H+ + NADH -> Ethanol + NAD+  (cytosol)
   Genes: WP_035925244.1 or WP_035929802.1

8. Aldose reductase (acetol)
   Acetol + H+ + NADPH -> (S)-Propane-1,2-diol + NADP+  (cytosol)

9. D-Lactaldehyde NAD+ oxidoreductase (glutathione-formylating)
   Reduced glutathione + D-Lactaldehyde + NAD+ <-> H+ + (R)-S-Lactoylglutathione + NADH  (cytosol)
   Genes: WP_035936961.1 or WP_035942697.1

10. D-lactate dehydrogenase, EC 1.1.1.28
   D-Lactate + NAD+ <-> H+ + NADH + Pyruvate  (cytosol)
   Genes: WP_035940940.1

11. Pyruvate Oxidase (2)
   H+ + H2O + 1.5 O2 + Phosphate + Pyruvate -> Acetyl phosphate + CO2 + 2 Hydrogen peroxide  (cytosol)
   Genes: WP_035942611.1

12. Pyruvate decarboxylase, EC 4.1.1.1
   H+ + Pyruvate -> Acetaldehyde + CO2  (cytosol)
   Genes: WP_035938575.1

13. Oxaloacetate decarboxylase, EC 4.1.1.3
   H+ + Oxaloacetate -> CO2 + Pyruvate  (cytosol)
   Genes: WP_035927672.1 or WP_051672739.1

Subsystem: Pyruvate metabolism